UDP-alpha-D-xylose biosynthesis in Flagellimonas oceani

Class: Nucleotide-sugar biosynthesis. Proteins placed by automatic annotation (unreviewed entries).

Other members. Genes: GVT53_17530 (A0A6G7J7J6)
